Aromatic Acid Breakdown in Salinisphaera shabanensis E1L3A
Subsystem of EMBL GEMs Salinisphaera shabanensis E1L3A, a genome-scale metabolic model of Salinisphaera shabanensis E1L3A. It holds 3 reactions and 1 gene.
The model file names no subsystems; reactions are grouped by the subsystem or pathway that their identifiers have in BiGG, VMH, KEGG or MetaCyc, so a group may be only a fragment of its pathway.

1. HPA permease (3HOXPACt2pp)
   H+ [periplasm] + 3 Hydroxyphenylacetic acid [periplasm] => H+ [cytosol] + 3 Hydroxyphenylacetic acid [cytosol]

2. HPA monooxygenase (3HPAOX), EC 1.14.14.9
   H+ + NADH + O2 + 3 Hydroxyphenylacetic acid => H2O + NAD+ + 3-4-Dihydroxyphenylacetate  (cytosol)

3. Phenylacetic acid transport via outer membrane porin (PACt1)
   Phenylacetic acid [extracellular space] <=> Phenylacetic acid [periplasm]
   Genes: WP_006913302.1